A KEGG organism pathway
Organism: Shewanella aestuarii (Prokaryotes > Bacteria > other Gammaproteobacteria > Shewanella)
Projected from a reference pathway through KEGG orthologs, so not all of it need apply to this organism.

## Reaction sequence 1
(1) Nitrate => Nitrite. Nitrite + Acceptor + H2O <=> Nitrate + Reduced acceptor (R00798, EC 1.7.99.-). Catalysed by nitrate reductase / nitrite oxidoreductase, alpha subunit: HBH39_18235; nitrate reductase / nitrite oxidoreductase, beta subunit: narH (HBH39_18230); assimilatory nitrate reductase catalytic subunit: HBH39_07065; nitrate reductase gamma subunit: narI (HBH39_18220); nitrate reductase (cytochrome): napA (HBH39_03015), napA (HBH39_10400); nitrate reductase (cytochrome), electron transfer subunit: HBH39_03010, HBH39_10395. Alternatively: Nitrate + Hydroquinone <=> Nitrite + Quinone + H2O (R09497, EC 1.7.5.1). Catalysed by nitrate reductase / nitrite oxidoreductase, alpha subunit: HBH39_18235; nitrate reductase / nitrite oxidoreductase, beta subunit: narH; nitrate reductase gamma subunit: narI. Alternatively: 2 Ferrocytochrome + Nitrate <=> 2 Ferricytochrome + Nitrite + H2O (R03071, EC 1.9.6.1). Catalysed by nitrate reductase (cytochrome): napA.
(2) Nitrite => Ammonia. Ammonia + 3 NAD+ + 2 H2O <=> Nitrite + 3 NADH + 3 H+ (R00787, EC 1.7.1.15). Catalysed by nitrite reductase (NADH) small subunit: nirD (HBH39_07090). Alternatively: Ammonia + 2 H2O + 6 Ferricytochrome c <=> Nitrite + 6 Ferrocytochrome c + 6 H+ (R05712, EC 1.7.2.2). Catalysed by nitrite reductase (cytochrome c-552): HBH39_13245, nrfA (HBH39_14550), HBH39_16715.

## Further reactions
* Nitrate => Nitrite. Nitrite + H2O + 2 Oxidized ferredoxin <=> Nitrate + 2 Reduced ferredoxin (R00791, EC 1.7.7.2). Catalysed by ferredoxin-nitrate reductase: HBH39_07060.
* Ammonia => L-Glutamine. ATP + L-Glutamate + Ammonia <=> ADP + Orthophosphate + L-Glutamine (R00253, EC 6.3.1.2). Catalysed by glutamine synthetase: HBH39_13040, glnA (HBH39_16335).
* L-Glutamate <=> Ammonia. L-Glutamate + NAD+ + H2O <=> 2-Oxoglutarate + Ammonia + NADH + H+ (R00243, EC 1.4.1.2). Catalysed by glutamate dehydrogenase: HBH39_08070.
* L-Glutamate <=> Ammonia. L-Glutamate + NADP+ + H2O <=> 2-Oxoglutarate + Ammonia + NADPH + H+ (R00248, EC 1.4.1.13). Catalysed by glutamate synthase (NADPH) large chain: gltB (HBH39_12810); glutamate synthase (NADPH) small chain: HBH39_12815.
* L-Glutamine => L-Glutamate. 2 L-Glutamate + NADP+ <=> L-Glutamine + 2-Oxoglutarate + NADPH + H+ (R00114, EC 1.4.1.13). Catalysed by glutamate synthase (NADPH) large chain: gltB; glutamate synthase (NADPH) small chain: HBH39_12815.
* CO2 => HCO3-. HCO3- + H+ <=> CO2 + H2O (R10092, EC 4.2.1.1). Catalysed by carbonic anhydrase: can (HBH39_08000).
* HCO3- + Cyanate => Carbamate. Cyanate + H+ + HCO3- <=> CO2 + Carbamate (R03546, EC 4.2.1.104). Catalysed by cyanate lyase: cynS (HBH39_14865).
* Hydroxylamine => Ammonia. Ammonia + NAD+ + H2O <=> Hydroxylamine + NADH + H+ (R00143, EC 1.7.99.1). Catalysed by hydroxylamine reductase: hcp (HBH39_13520).

## Other genes on the map
* HBH39_18190: NarK family nitrate/nitrite MFS transporter [K02575]
* HBH39_18255: MFS transporter [K02575]
* HBH39_04495: ABC transporter substrate-binding protein [K15576]
* HBH39_04500: ABC transporter permease [K15577]
* HBH39_04505: ABC transporter ATP-binding protein [K15578; EC 7.3.2.4]

The pathway described above: Nitrogen metabolism - Shewanella aestuarii
KEGG pathway saes00910
Class: Metabolism > Energy metabolism
